EMBL GEMs Belliella baltica DSM 15883: Xylan Metabolism
Organism: Belliella baltica DSM 15883
4 reactions and 2 genes.
The model file names no subsystems; reactions are grouped by the subsystem or pathway that their identifiers have in BiGG, VMH, KEGG or MetaCyc, so a group may be only a fragment of its pathway.

1. Alpha-glucuronidase, de-branching xylan (GLCURS1)
   H2O + Xylan (4 backbone units, 1 glcur side chain) <=> D-Glucuronate + Xylotetraose  (cytosol)
   Genes: WP_014772713.1

2. Exo-xylosidase (XYLOS1)
   3 H2O + Xylotetraose <=> 4 D-Xylose  (cytosol)

3. Xylanase (endo-acting) (extracellular) (XYL2e)
   H2O + Xylan (12 backbone units, 3 glcur side chain) => Xylan (4 backbone units, 1 glcur side chain) + Xylan (8 backbone units, 2 glcur side chain)  (extracellular space)
   Genes: WP_014772704.1

4. Xylanase (endo-acting) (extracellular) (XYLe)
   H2O + Xylan (8 backbone units, 2 glcur side chain) => 2 Xylan (4 backbone units, 1 glcur side chain)  (extracellular space)
   Genes: WP_014772704.1